# Folate biosynthesis - Bacillus cabrialesii
KEGG pathway bcab00790
Organism: Bacillus cabrialesii (Prokaryotes > Bacteria > Bacilli > Bacillus)
Projected from a reference pathway through KEGG orthologs, so not all of it need apply to this organism.
Class: Metabolism > Metabolism of cofactors and vitamins

## Tetrahydrofolate biosynthesis, GTP => THF (module M00126, complete in this genome)
Step 1: GTP => Formamidopyrimidine nucleoside triphosphate. GTP + H2O <=> Formamidopyrimidine nucleoside triphosphate (R00428, EC 3.5.4.16). Catalysed by GTP cyclohydrolase IA: folE (EFK13_11550); GTP cyclohydrolase IB: folE2 (EFK13_02065).
Step 2: Formamidopyrimidine nucleoside triphosphate => 2,5-Diaminopyrimidine nucleoside triphosphate. Formamidopyrimidine nucleoside triphosphate + H2O <=> 2,5-Diaminopyrimidine nucleoside triphosphate + Formate (R05046, EC 3.5.4.16). Catalysed by GTP cyclohydrolase IA: folE; GTP cyclohydrolase IB: folE2.
Step 3: 2,5-Diaminopyrimidine nucleoside triphosphate <=> 2,5-Diamino-6-(5'-triphosphoryl-3',4'-trihydroxy-2'-oxopentyl)-amino-4-oxopyrimidine (R05048, EC 3.5.4.16). Catalysed by GTP cyclohydrolase IA: folE; GTP cyclohydrolase IB: folE2.
Step 4: 2,5-Diamino-6-(5'-triphosphoryl-3',4'-trihydroxy-2'-oxopentyl)-amino-4-oxopyrimidine => 7,8-Dihydroneopterin 3'-triphosphate. 7,8-Dihydroneopterin 3'-triphosphate + H2O <=> 2,5-Diamino-6-(5'-triphosphoryl-3',4'-trihydroxy-2'-oxopentyl)-amino-4-oxopyrimidine (R04639, EC 3.5.4.16). Catalysed by GTP cyclohydrolase IA: folE; GTP cyclohydrolase IB: folE2.
Step 5: 7,8-Dihydroneopterin 3'-triphosphate => Dihydroneopterin phosphate. Reaction R04638. No gene is listed for this step.
Step 6: Dihydroneopterin phosphate => 7,8-Dihydroneopterin. Reaction R04621. No gene is listed for this step.
* Alternative to steps 5-6: 7,8-Dihydroneopterin 3'-triphosphate => 7,8-Dihydroneopterin. 7,8-Dihydroneopterin 3'-triphosphate + 3 H2O <=> 7,8-Dihydroneopterin + 3 Orthophosphate (R04620, EC 3.1.3.1). Catalysed by alkaline phosphatase: phoB (EFK13_03395), phoA (EFK13_05355); alkaline phosphatase D: phoD (EFK13_01700).
Step 7: 7,8-Dihydroneopterin => 6-(Hydroxymethyl)-7,8-dihydropterin. 7,8-Dihydroneopterin <=> Glycolaldehyde + 6-(Hydroxymethyl)-7,8-dihydropterin (R03504, EC 4.1.2.25). Catalysed by 7,8-dihydroneopterin aldolase/epimerase/oxygenase: folB (EFK13_00465).
Step 8: 6-(Hydroxymethyl)-7,8-dihydropterin => 6-Hydroxymethyl-7,8-dihydropterin diphosphate. ATP + 6-(Hydroxymethyl)-7,8-dihydropterin <=> AMP + 6-Hydroxymethyl-7,8-dihydropterin diphosphate (R03503, EC 2.7.6.3). Catalysed by 2-amino-4-hydroxy-6-hydroxymethyldihydropteridine diphosphokinase: folK (EFK13_00470).
Step 9: From the product of step 7: 6-(Hydroxymethyl)-7,8-dihydropterin => Dihydropteroate. 6-(Hydroxymethyl)-7,8-dihydropterin + 4-Aminobenzoate <=> Dihydropteroate + H2O (R03066, EC 2.5.1.15). Catalysed by dihydropteroate synthase: folP (EFK13_00460).
Step 10: From the product of step 8: 6-Hydroxymethyl-7,8-dihydropterin diphosphate => Dihydropteroate. 6-Hydroxymethyl-7,8-dihydropterin diphosphate + 4-Aminobenzoate <=> Diphosphate + Dihydropteroate (R03067, EC 2.5.1.15). Catalysed by dihydropteroate synthase: folP.
Step 11: Dihydropteroate => Dihydrofolate. ATP + Dihydropteroate + L-Glutamate <=> ADP + Orthophosphate + Dihydrofolate (R02237, EC 6.3.2.12, 6.3.2.17). Catalysed by dihydrofolate synthase / folylpolyglutamate synthase: EFK13_14260.
Step 12: Dihydrofolate <=> Tetrahydrofolate. Tetrahydrofolate + NAD+ <=> Dihydrofolate + NADH + H+ (R00936, EC 1.5.1.3). Catalysed by dihydrofolate reductase: dfrA (EFK13_11035). Alternatively: Tetrahydrofolate + NADP+ <=> Dihydrofolate + NADPH + H+ (R00939, EC 1.5.1.3). Catalysed by dihydrofolate reductase: dfrA.

## PreQ1 biosynthesis, GTP => 7-Aminomethyl-7-deazaguanine (module M00988, complete in this genome)
Step 1: GTP => Formamidopyrimidine nucleoside triphosphate. Reaction R00428 (folE, folE2), as in step 1 of module M00126.
Step 2: Formamidopyrimidine nucleoside triphosphate => 2,5-Diaminopyrimidine nucleoside triphosphate. Reaction R05046 (folE, folE2), as in step 2 of module M00126.
Step 3: 2,5-Diaminopyrimidine nucleoside triphosphate => 2,5-Diamino-6-(5'-triphosphoryl-3',4'-trihydroxy-2'-oxopentyl)-amino-4-oxopyrimidine. Reaction R05048 (folE, folE2), as in step 3 of module M00126.
Step 4: 2,5-Diamino-6-(5'-triphosphoryl-3',4'-trihydroxy-2'-oxopentyl)-amino-4-oxopyrimidine => 7,8-Dihydroneopterin 3'-triphosphate. Reaction R04639 (folE, folE2), as in step 4 of module M00126.
Step 5: 7,8-Dihydroneopterin 3'-triphosphate => 6-Carboxy-5,6,7,8-tetrahydropterin. 7,8-Dihydroneopterin 3'-triphosphate + H2O <=> 6-Carboxy-5,6,7,8-tetrahydropterin + Acetaldehyde + Triphosphate (R09959, EC 4.1.2.50). Catalysed by 6-pyruvoyltetrahydropterin/6-carboxytetrahydropterin synthase: queD (EFK13_07660).
Step 6: 6-Carboxy-5,6,7,8-tetrahydropterin => 7-Carboxy-7-carbaguanine. 6-Carboxy-5,6,7,8-tetrahydropterin <=> 7-Carboxy-7-carbaguanine + Ammonia (R10002, EC 4.3.99.3). Catalysed by 7-carboxy-7-deazaguanine synthase: queE (EFK13_07665).
Step 7: 7-Carboxy-7-carbaguanine => 7-Cyano-7-carbaguanine. 2 ATP + Ammonia + 7-Carboxy-7-carbaguanine <=> 2 AMP + 2 Diphosphate + 7-Cyano-7-carbaguanine (R09978, EC 6.3.4.20). Catalysed by 7-cyano-7-deazaguanine synthase: queC (EFK13_07655).
Step 8: 7-Cyano-7-carbaguanine => 7-Aminomethyl-7-carbaguanine. 7-Aminomethyl-7-carbaguanine + 2 NADP+ <=> 7-Cyano-7-carbaguanine + 2 NADPH + 2 H+ (R07605, EC 1.7.1.13). Catalysed by 7-cyano-7-deazaguanine reductase: queF (EFK13_07670).

## Molybdenum cofactor biosynthesis, GTP => molybdenum cofactor (module M00880, complete in this genome)
Step 1: GTP => (8S)-3',8-Cyclo-7,8-dihydroguanosine 5'-triphosphate. GTP + S-Adenosyl-L-methionine + Reduced acceptor <=> (8S)-3',8-Cyclo-7,8-dihydroguanosine 5'-triphosphate + 5'-Deoxyadenosine + L-Methionine + Acceptor (R09394, EC 4.1.99.22). Catalysed by GTP 3',8-cyclase: moaA (EFK13_18890).
Step 2: (8S)-3',8-Cyclo-7,8-dihydroguanosine 5'-triphosphate => Precursor Z. (8S)-3',8-Cyclo-7,8-dihydroguanosine 5'-triphosphate + H2O <=> Precursor Z + Diphosphate (R11372, EC 4.6.1.17). Catalysed by cyclic pyranopterin monophosphate synthase: moaC (EFK13_03535).
Step 3: Precursor Z => Molybdopterin. Precursor Z + 2 Thiocarboxy-[sulfur-carrier protein] <=> Molybdopterin + 2 Sulfur-carrier protein (R09395, EC 2.8.1.12). Catalysed by molybdopterin synthase catalytic subunit: EFK13_07945.
Step 4: Molybdopterin => Adenylated molybdopterin. ATP + Molybdopterin <=> Diphosphate + Adenylated molybdopterin (R09726, EC 2.7.7.75). Catalysed by molybdopterin adenylyltransferase: EFK13_14985.
Step 5: Adenylated molybdopterin => Molybdoenzyme molybdenum cofactor. Adenylated molybdopterin + Molybdate <=> Molybdoenzyme molybdenum cofactor + AMP + H2O (R09735, EC 2.10.1.1). Catalysed by molybdopterin molybdotransferase: EFK13_07935.

## Further reactions
* GTP => 2,5-Diamino-6-(5-phospho-D-ribosylamino)pyrimidin-4(3H)-one. GTP + 4 H2O <=> Formate + 2,5-Diamino-6-(5-phospho-D-ribosylamino)pyrimidin-4(3H)-one + 2 Orthophosphate (R00425, EC 3.5.4.25). Catalysed by 3,4-dihydroxy 2-butanone 4-phosphate synthase / GTP cyclohydrolase II: EFK13_11800.
* 7,8-Dihydroneopterin 3'-triphosphate => 6-Pyruvoyltetrahydropterin. 7,8-Dihydroneopterin 3'-triphosphate <=> 6-Pyruvoyltetrahydropterin + Triphosphate (R04286, EC 4.2.3.12). Catalysed by 6-pyruvoyltetrahydropterin/6-carboxytetrahydropterin synthase: queD.
* 7,8-Dihydroneopterin => 7,8-Dihydroxanthopterin. 7,8-Dihydroneopterin + Oxygen <=> 7,8-Dihydroxanthopterin + Formate + Glycolaldehyde (R11037, EC 1.13.11.81). Catalysed by 7,8-dihydroneopterin aldolase/epimerase/oxygenase: folB.
* 7,8-Dihydroneopterin <=> 7,8-Dihydromonapterin (R11073, EC 5.1.99.8). Catalysed by 7,8-dihydroneopterin aldolase/epimerase/oxygenase: folB.
* Dihydrofolate <=> Folate. Dihydrofolate + NAD+ <=> Folate + NADH + H+ (R02235, EC 1.5.1.3). Catalysed by dihydrofolate reductase: dfrA.
* Folate => Tetrahydrofolate. Tetrahydrofolate + 2 NAD+ <=> Folate + 2 NADH + 2 H+ (R00937, EC 1.5.1.3). Catalysed by dihydrofolate reductase: dfrA.
* Tetrahydrofolate <=> THF-L-glutamate. ATP + Tetrahydrofolate + L-Glutamate <=> ADP + Orthophosphate + THF-L-glutamate (R00942, EC 6.3.2.17). Catalysed by dihydrofolate synthase / folylpolyglutamate synthase: EFK13_14260.
* Folate => Tetrahydrofolate. Tetrahydrofolate + 2 NADP+ <=> Folate + 2 NADPH + 2 H+ (R00940, EC 1.5.1.3). Catalysed by dihydrofolate reductase: dfrA.
* Dihydrofolate <=> Folate. Dihydrofolate + NADP+ <=> Folate + NADPH + H+ (R02236, EC 1.5.1.3). Catalysed by dihydrofolate reductase: dfrA.
* 7,8-Dihydrobiopterin => Tetrahydrobiopterin. Tetrahydrobiopterin + NADP+ <=> 7,8-Dihydrobiopterin + NADPH + H+ (R11765, EC 1.5.1.3). Catalysed by dihydrofolate reductase: dfrA.
* Molybdoenzyme molybdenum cofactor => Guanylyl molybdenum cofactor. Molybdoenzyme molybdenum cofactor + GTP <=> Guanylyl molybdenum cofactor + Diphosphate (R11581, EC 2.7.7.77). Catalysed by molybdenum cofactor guanylyltransferase: EFK13_07925.
* 4-Amino-4-deoxychorismate => 4-Aminobenzoate. 4-Amino-4-deoxychorismate <=> 4-Aminobenzoate + Pyruvate (R05553, EC 4.1.3.38). Catalysed by 4-amino-4-deoxychorismate lyase: pabC (EFK13_00455).
* Chorismate => 4-Amino-4-deoxychorismate. Chorismate + 2 L-Glutamine + H2O <=> 4-Amino-4-deoxychorismate + 2 L-Glutamate + Ammonia (R12939, EC 2.6.1.123). Catalysed by 4-amino-4-deoxychorismate synthase (2-amino-4-deoxychorismate-forming) component II: pabA (EFK13_00450); 4-amino-4-deoxychorismate synthase (2-amino-4-deoxychorismate-forming) component I: EFK13_00445.
* THF-polyglutamate <=> THF-polyglutamate. ATP + THF-polyglutamate(n) + L-Glutamate <=> ADP + Orthophosphate + THF-polyglutamate(n+1) (R04241, EC 6.3.2.17). Catalysed by dihydrofolate synthase / folylpolyglutamate synthase: EFK13_14260.

## Modules complete in this genome
* Tetrahydrofolate biosynthesis, GTP => THF (M00126)
* Molybdenum cofactor biosynthesis, GTP => molybdenum cofactor (M00880)
* PreQ1 biosynthesis, GTP => 7-Aminomethyl-7-deazaguanine (M00988)
